Pathway: Arginine and proline metabolism - Arthrobacter sulfonylureivorans
KEGG pathway asuf00330
Organism: Arthrobacter sulfonylureivorans (Prokaryotes > Bacteria > Actinomycetota > Arthrobacter)
The steps and any description are KEGG's general ones. This genome's genes are matched to them by orthology.
Class: Metabolism > Amino acid metabolism

[Proline biosynthesis, glutamate => proline (module M00015, complete in this genome)]
1) L-Glutamate => L-Glutamyl 5-phosphate. ATP + L-Glutamate <=> ADP + L-Glutamyl 5-phosphate (R00239, EC 2.7.2.11). Catalysed by glutamate 5-kinase: proB (MNQ99_09310).
2) L-Glutamyl 5-phosphate => L-Glutamate 5-semialdehyde. L-Glutamate 5-semialdehyde + Orthophosphate + NADP+ <=> L-Glutamyl 5-phosphate + NADPH + H+ (R03313, EC 1.2.1.41). Catalysed by glutamate-5-semialdehyde dehydrogenase: MNQ99_09315.
3) L-Glutamate 5-semialdehyde <=> (S)-1-Pyrroline-5-carboxylate. L-Glutamate 5-semialdehyde <=> (S)-1-Pyrroline-5-carboxylate + H2O (R03314). Non-enzymatic.
4) (S)-1-Pyrroline-5-carboxylate <=> L-Proline. L-Proline + NADP+ <=> (S)-1-Pyrroline-5-carboxylate + NADPH + H+ (R01251, EC 1.5.1.2). Catalysed by pyrroline-5-carboxylate reductase: proC (MNQ99_04250).

[Proline degradation, proline => glutamate (module M00970, complete in this genome)]
1) L-Proline => (S)-1-Pyrroline-5-carboxylate. L-Proline + Quinone <=> (S)-1-Pyrroline-5-carboxylate + Hydroquinone (R01253, EC 1.5.5.2). Catalysed by RHH-type transcriptional regulator, proline utilization regulon repressor / proline dehydrogenase / delta 1-pyrroline-5-carboxylate dehydrogenase: MNQ99_00365.
2) (S)-1-Pyrroline-5-carboxylate <=> L-Glutamate 5-semialdehyde. L-Glutamate 5-semialdehyde <=> (S)-1-Pyrroline-5-carboxylate + H2O (R03314). Non-enzymatic.
3) L-Glutamate 5-semialdehyde => L-Glutamate. L-Glutamate 5-semialdehyde + NADP+ + H2O <=> L-Glutamate + NADPH + H+ (R13148, EC 1.2.1.88). Catalysed by RHH-type transcriptional regulator, proline utilization regulon repressor / proline dehydrogenase / delta 1-pyrroline-5-carboxylate dehydrogenase: MNQ99_00365.

[Further reactions]
  N4-Acetylaminobutanal => 4-Acetamidobutanoate. N4-Acetylaminobutanal + NAD+ + H2O <=> 4-Acetamidobutanoate + NADH + H+ (R05050, EC 1.2.1.3). Catalysed by aldehyde dehydrogenase (NAD+): MNQ99_06115, MNQ99_16480.
  (S)-1-Pyrroline-5-carboxylate <=> L-Proline. L-Proline + NAD+ <=> (S)-1-Pyrroline-5-carboxylate + NADH + H+ (R01248, EC 1.5.1.2). Catalysed by pyrroline-5-carboxylate reductase: proC.
  4-Guanidinobutanamide => 4-Guanidinobutanoate. 4-Guanidinobutanamide + H2O <=> 4-Guanidinobutanoate + Ammonia (R03180, EC 3.5.1.4). Catalysed by amidase: MNQ99_00640.
  Putrescine => 4-Aminobutyraldehyde. Putrescine + Oxygen + H2O <=> 4-Aminobutyraldehyde + Ammonia + Hydrogen peroxide (R01151, EC 1.4.3.10). Catalysed by putrescine oxidase: MNQ99_14460.
  4-Aminobutyraldehyde => 4-Aminobutanoate. 4-Aminobutyraldehyde + NADP+ + H2O <=> 4-Aminobutanoate + NADPH + H+ (R01986, EC 1.2.1.3). Catalysed by aldehyde dehydrogenase (NAD+): MNQ99_06115, MNQ99_16480.
  4-Aminobutyraldehyde => 4-Aminobutanoate. 4-Aminobutyraldehyde + NAD+ + H2O <=> 4-Aminobutanoate + NADH + H+ (R02549, EC 1.2.1.3). Catalysed by aldehyde dehydrogenase (NAD+): MNQ99_06115, MNQ99_16480.
  Creatine => Urea + Sarcosine. Creatine + H2O <=> Sarcosine + Urea (R01566, EC 3.5.3.3). Catalysed by creatinase: MNQ99_15610.
  Creatinine <=> Creatine. Creatinine + H2O <=> Creatine (R01884, EC 3.5.2.10). Catalysed by creatinine amidohydrolase: MNQ99_15615.
  N-Methylhydantoin <=> N-Carbamoylsarcosine. ATP + N-Methylhydantoin + 2 H2O <=> ADP + Orthophosphate + N-Carbamoylsarcosine (R03187, EC 3.5.2.14). Catalysed by N-methylhydantoinase A: MNQ99_01440; N-methylhydantoinase B: MNQ99_01435.
  L-Glutamate 5-semialdehyde => L-Glutamate. L-Glutamate 5-semialdehyde + NAD+ + H2O <=> L-Glutamate + NADH + H+ (R00245, EC 1.2.1.88). Catalysed by RHH-type transcriptional regulator, proline utilization regulon repressor / proline dehydrogenase / delta 1-pyrroline-5-carboxylate dehydrogenase: MNQ99_00365.
  (S)-1-Pyrroline-5-carboxylate => L-Glutamate. (S)-1-Pyrroline-5-carboxylate + NAD+ + 2 H2O <=> L-Glutamate + NADH + H+ (R00707, EC 1.2.1.88). Catalysed by RHH-type transcriptional regulator, proline utilization regulon repressor / proline dehydrogenase / delta 1-pyrroline-5-carboxylate dehydrogenase: MNQ99_00365.
  L-1-Pyrroline-3-hydroxy-5-carboxylate => Hydroxyproline. Hydroxyproline + NAD+ <=> L-1-Pyrroline-3-hydroxy-5-carboxylate + NADH + H+ (R03291, EC 1.5.1.2). Catalysed by pyrroline-5-carboxylate reductase: proC.
  L-1-Pyrroline-3-hydroxy-5-carboxylate => Hydroxyproline. Hydroxyproline + NADP+ <=> L-1-Pyrroline-3-hydroxy-5-carboxylate + NADPH + H+ (R03293, EC 1.5.1.2). Catalysed by pyrroline-5-carboxylate reductase: proC.
  L-4-Hydroxyglutamate semialdehyde => L-erythro-4-Hydroxyglutamate. L-erythro-4-Hydroxyglutamate + NADH + H+ <=> L-4-Hydroxyglutamate semialdehyde + NAD+ + H2O (R05051, EC 1.2.1.88). Catalysed by RHH-type transcriptional regulator, proline utilization regulon repressor / proline dehydrogenase / delta 1-pyrroline-5-carboxylate dehydrogenase: MNQ99_00365.
  L-erythro-4-Hydroxyglutamate => (4R)-4-Hydroxy-2-oxoglutarate. L-erythro-4-Hydroxyglutamate + 2-Oxoglutarate <=> (4R)-4-Hydroxy-2-oxoglutarate + L-Glutamate (R05052, EC 2.6.1.1). Catalysed by aspartate aminotransferase: MNQ99_05040.
  L-1-Pyrroline-3-hydroxy-5-carboxylate => L-erythro-4-Hydroxyglutamate. L-1-Pyrroline-3-hydroxy-5-carboxylate + NAD+ + 2 H2O <=> L-erythro-4-Hydroxyglutamate + NADH + H+ (R04444, EC 1.2.1.88). Catalysed by RHH-type transcriptional regulator, proline utilization regulon repressor / proline dehydrogenase / delta 1-pyrroline-5-carboxylate dehydrogenase: MNQ99_00365.
  L-1-Pyrroline-3-hydroxy-5-carboxylate => L-erythro-4-Hydroxyglutamate. L-1-Pyrroline-3-hydroxy-5-carboxylate + NADP+ + 2 H2O <=> L-erythro-4-Hydroxyglutamate + NADPH + H+ (R04445, EC 1.2.1.88). Catalysed by RHH-type transcriptional regulator, proline utilization regulon repressor / proline dehydrogenase / delta 1-pyrroline-5-carboxylate dehydrogenase: MNQ99_00365.

[Other genes on the map]
  speB (MNQ99_15520): agmatinase [K25365; EC 3.5.3.7, 3.5.3.10]

[Modules complete in this genome]
  Proline biosynthesis, glutamate => proline (M00015)
  Proline degradation, proline => glutamate (M00970)
